A KEGG organism pathway
Organism: Corallococcus exiguus (Prokaryotes > Bacteria > Myxococcota > Corallococcus)
Projected from a reference pathway through KEGG orthologs, so not all of it need apply to this organism.

[Reactions]
Nitrite => Ammonia. Ammonia + 2 H2O + 6 Ferricytochrome c <=> Nitrite + 6 Ferrocytochrome c + 6 H+ (R05712, EC 1.7.2.2). Catalysed by nitrite reductase (cytochrome c-552): ACN6A2_21270; cytochrome c nitrite reductase small subunit: nrfH (ACN6A2_21265).
Ammonia => L-Glutamine. ATP + L-Glutamate + Ammonia <=> ADP + Orthophosphate + L-Glutamine (R00253, EC 6.3.1.2). Catalysed by glutamine synthetase: ACN6A2_13065, ACN6A2_27615.
L-Glutamine => L-Glutamate. 2 L-Glutamate + 2 Oxidized ferredoxin <=> L-Glutamine + 2-Oxoglutarate + 2 Reduced ferredoxin + 2 H+ (R00021, EC 1.4.7.1). Catalysed by glutamate synthase (ferredoxin): gltB (ACN6A2_12465).
L-Glutamate <=> Ammonia. L-Glutamate + NAD+ + H2O <=> 2-Oxoglutarate + Ammonia + NADH + H+ (R00243, EC 1.4.1.3). Catalysed by glutamate dehydrogenase (NAD(P)+): ACN6A2_26140, ACN6A2_35385.
L-Glutamate <=> Ammonia. L-Glutamate + NADP+ + H2O <=> 2-Oxoglutarate + Ammonia + NADPH + H+ (R00248, EC 1.4.1.13, 1.4.1.3). Catalysed by glutamate dehydrogenase (NAD(P)+): ACN6A2_26140, ACN6A2_35385; glutamate synthase (NADPH) small chain: ACN6A2_12470.
L-Glutamine => L-Glutamate. 2 L-Glutamate + NADP+ <=> L-Glutamine + 2-Oxoglutarate + NADPH + H+ (R00114, EC 1.4.1.13). Catalysed by glutamate synthase (NADPH) small chain: ACN6A2_12470.
CO2 => HCO3-. HCO3- + H+ <=> CO2 + H2O (R10092, EC 4.2.1.1). Catalysed by carbonic anhydrase: ACN6A2_06435, ACN6A2_16960, can (ACN6A2_24295), ACN6A2_35650; carbonic anhydrase: ACN6A2_00940; carbonic anhydrase: ACN6A2_38640.
2-Nitropropane => Nitrite. Ethylnitronate + Oxygen + Reduced FMN <=> Acetaldehyde + Nitrite + FMN + H2O (R00025, EC 1.13.12.16). Catalysed by nitronate monooxygenase: ACN6A2_12985, ACN6A2_14530.

The pathway described above: Nitrogen metabolism - Corallococcus exiguus
KEGG pathway cexi00910
Class: Metabolism > Energy metabolism
